L-proline biosynthesis in Anaerosporomusa subterranea

Class: Amino-acid biosynthesis. Proteins placed by automatic annotation (unreviewed entries).

Sub-pathway: L-glutamate 5-semialdehyde from L-glutamate
Step 1 of 2: glutamate 5-kinase (EC 2.7.2.11). Genes: proB (AXX12_14650, A0A154BN39)
  L-glutamate + ATP = L-glutamyl 5-phosphate + ADP [RHEA:14877]
Step 2 of 2: glutamate-5-semialdehyde dehydrogenase (EC 1.2.1.41). Genes: proA (AXX12_14645, A0A154BN16)
  L-glutamate 5-semialdehyde + phosphate + NADP(+) = L-glutamyl 5-phosphate + NADPH + H(+) [RHEA:19541]

Sub-pathway: L-proline from L-glutamate 5-semialdehyde
Step 1 of 1: pyrroline-5-carboxylate reductase (EC 1.5.1.2). Genes: proC (AXX12_03625, A0A154BUB0)
  L-proline + NAD(+) = (S)-1-pyrroline-5-carboxylate + NADH + 2 H(+) [RHEA:14105]
  L-proline + NADP(+) = (S)-1-pyrroline-5-carboxylate + NADPH + 2 H(+) [RHEA:14109]
